Protein modification > acetylation > N-terminal acetylase (NatE)
Solanum tuberosum, MapMan bin assignment (PLAZA 5.0)

Identifier: 18.2.5
Parent bin: Protein modification > acetylation

Genes assigned to this bin (3):
- LOC102601173 (N-alpha-acetyltransferase 50)
- PGSC0003DMG400007371
- PGSC0003DMG400008977
